# Phytohormone action > cytokinin

Organism: Digitaria exilis
Source: MapMan bin assignment (PLAZA 5.0)

Phytohormone action > cytokinin > biosynthesis (26):
Dexi5A01G0018640, Dexi7B01G0013610, Dexi5B01G0018950, Dexi9A01G0000330, Dexi5B01G0025010, Dexi9B01G0034640, Dexi9A01G0012390, DexiUA01G0009030, Dexi1B01G0019570, Dexi3A01G0017680, Dexi6B01G0012980, Dexi2A01G0007300, Dexi9B01G0003770, Dexi3B01G0018090, Dexi9A01G0035980, Dexi7A01G0012830, Dexi9B01G0019980, Dexi5A01G0024790, Dexi1A01G0020970, Dexi2B01G0006760, Dexi9B01G0015930, Dexi9A01G0004080, Dexi6A01G0014690, Dexi3B01G0014980, Dexi9B01G0000350,
Dexi9A01G0020440

Phytohormone action > cytokinin > perception and signal transduction (44):
Dexi1A01G0006650, Dexi1A01G0017150, Dexi1A01G0021110, Dexi1A01G0026830, Dexi1B01G0006290, Dexi1B01G0015990, Dexi1B01G0025680, Dexi1B01G0031360, Dexi2A01G0012210, Dexi2A01G0014480, Dexi2B01G0011450, Dexi2B01G0013480, Dexi3A01G0013580, Dexi3A01G0018620, Dexi3B01G0013810, Dexi3B01G0019060, Dexi4A01G0006110, Dexi4A01G0006120, Dexi4A01G0017600, Dexi4B01G0004730, Dexi4B01G0017250, Dexi5A01G0001070, Dexi5A01G0017950, Dexi5A01G0022870, Dexi5A01G0026630,
Dexi5A01G0035900, Dexi5A01G0037190, Dexi5B01G0001400, Dexi5B01G0015070, Dexi5B01G0018330, Dexi5B01G0023110, Dexi5B01G0026860, Dexi5B01G0035870, Dexi5B01G0037130, Dexi6A01G0012240, Dexi6A01G0021200, Dexi6B01G0010470, Dexi6B01G0020170, Dexi8A01G0002580, Dexi9A01G0011090, Dexi9A01G0021740, Dexi9A01G0042520, Dexi9B01G0010630, Dexi9B01G0021180

Phytohormone action > cytokinin > conjugation and degradation (34):
- Dexi1A01G0009430
- Dexi1A01G0009470
- Dexi1B01G0009060
- Dexi1B01G0009090
- Dexi3A01G0025800
- Dexi3B01G0026430
- Dexi4A01G0015860
- Dexi5A01G0002980
- Dexi5A01G0003580
- Dexi5A01G0028710
- Dexi5A01G0038340
- Dexi5B01G0003020
- Dexi5B01G0003610
- Dexi5B01G0028960
- Dexi5B01G0038230
- Dexi6A01G0017030
- Dexi6B01G0013900
- Dexi7A01G0010090
- Dexi7A01G0013010
- Dexi7A01G0015090
- Dexi7A01G0015100
- Dexi7A01G0015120
- Dexi7A01G0015150
- Dexi7B01G0010940
- Dexi7B01G0013810
- Dexi7B01G0015850
- Dexi7B01G0015860
- Dexi7B01G0015880
- Dexi7B01G0015890
- Dexi9A01G0020270
- Dexi9A01G0032150
- Dexi9B01G0019800
- Dexi9B01G0030870
- DexiUA01G0007820

Phytohormone action > cytokinin > transport (1):
- Dexi6B01G0004850

Identifier: 11.4
Parent bin: Phytohormone action
Child terms with annotated genes: Phytohormone action > cytokinin > biosynthesis (26); Phytohormone action > cytokinin > perception and signal transduction (44); Phytohormone action > cytokinin > conjugation and degradation (34); Phytohormone action > cytokinin > transport (1)
